A KEGG organism pathway
Organism: Pseudanabaena sp. ABRG5-3 (Prokaryotes > Bacteria > Cyanobacteriota > Pseudanabaena)
Projected from a reference pathway through KEGG orthologs, so not all of it need apply to this organism.

[Reaction sequence 1]
Step 1: D-Glucose 1-phosphate => UDP-glucose. UTP + D-Glucose 1-phosphate <=> Diphosphate + UDP-glucose (R00289, EC 2.7.7.9). Catalysed by UTP---glucose-1-phosphate uridylyltransferase: ABRG53_0754.
Step 2: UDP-glucose => UDP-6-sulfoquinovose. UDP-glucose + Sulfite <=> UDP-6-sulfoquinovose + H2O (R05775, EC 3.13.1.1). Catalysed by UDP-sulfoquinovose synthase: sqdB (ABRG53_3394).
Step 3: UDP-6-sulfoquinovose + 1,2-Diacyl-sn-glycerol => Sulfoquinovosyldiacylglycerol. UDP-6-sulfoquinovose + 1,2-Diacyl-sn-glycerol <=> Sulfoquinovosyldiacylglycerol + UDP (R06867). Catalysed by sulfoquinovosyltransferase: ABRG53_1121.

[Further reactions]
- (2R)-3-Sulfolactate <=> 3-Sulfopyruvate. (2R)-3-Sulfolactate + NAD+ <=> 3-Sulfopyruvate + NADH + H+ (R07136, EC 1.1.1.37). Catalysed by malate dehydrogenase: mdh (ABRG53_2865).

Name of this pathway: Sulfoquinovose metabolism - Pseudanabaena sp. ABRG5-3
KEGG pathway pser00566

[Modules complete in this genome]
- Sulfoquinovosyldiacylglycerol (SQDG) biosynthesis, glucose-1P => SQDG (M01048)
